MapMan bin: RNA processing > RNA 3'-end processing > snRNA maturation > DSP snRNA processing complex
Species: Durio zibethinus
Database: MapMan bin assignment (PLAZA 5.0)
Identifier: 16.3.2.1
Parent bin: RNA processing > RNA 3'-end processing > snRNA maturation
Child terms with annotated genes: RNA processing > RNA 3'-end processing > snRNA maturation > DSP snRNA processing complex > component DSP1 (1); RNA processing > RNA 3'-end processing > snRNA maturation > DSP snRNA processing complex > component DSP2 (1); RNA processing > RNA 3'-end processing > snRNA maturation > DSP snRNA processing complex > component DSP3/SIEL (1); RNA processing > RNA 3'-end processing > snRNA maturation > DSP snRNA processing complex > component DSP4 (1); RNA processing > RNA 3'-end processing > snRNA maturation > DSP snRNA processing complex > nuclease component CPSF73-I (2)

RNA processing > RNA 3'-end processing > snRNA maturation > DSP snRNA processing complex > component DSP1 (1):
- Duzib248G0683

RNA processing > RNA 3'-end processing > snRNA maturation > DSP snRNA processing complex > component DSP2 (1):
- Duzib168G1726

RNA processing > RNA 3'-end processing > snRNA maturation > DSP snRNA processing complex > component DSP3/SIEL (1):
- Duzib093G1324

RNA processing > RNA 3'-end processing > snRNA maturation > DSP snRNA processing complex > component DSP4 (1):
- Duzib106G1800

RNA processing > RNA 3'-end processing > snRNA maturation > DSP snRNA processing complex > nuclease component CPSF73-I (2):
- Duzib052G0396
- Duzib132G0735
